Glycolysis in Nocardiopsis metallicus

Class: Carbohydrate degradation. Proteins placed by automatic annotation (unreviewed entries).

Sub-pathway: D-glyceraldehyde 3-phosphate and glycerone phosphate from D-glucose
Step 2 of 4: glucose-6-phosphate isomerase (EC 5.3.1.9). Genes: pgi (HNR07_002169, A0A840W4N8)
  alpha-D-glucose 6-phosphate = beta-D-fructose 6-phosphate [RHEA:11816]
Step 3 of 4: diphosphate--fructose-6-phosphate 1-phosphotransferase (EC 2.7.1.90). Genes: pfp (HNR07_002866, A0A840W479)
  beta-D-fructose 6-phosphate + diphosphate = beta-D-fructose 1,6-bisphosphate + phosphate + H(+) [RHEA:13613]
Step 4 of 4: fructose-bisphosphate aldolase (EC 4.1.2.13). Genes: HNR07_004775 (A0A840WU10)
  beta-D-fructose 1,6-bisphosphate = D-glyceraldehyde 3-phosphate + dihydroxyacetone phosphate [RHEA:14729]

Sub-pathway: D-glyceraldehyde 3-phosphate from glycerone phosphate
Step 1 of 1: triose-phosphate isomerase (EC 5.3.1.1). Genes: tpiA (HNR07_002750, A0A840W8B1)
  D-glyceraldehyde 3-phosphate = dihydroxyacetone phosphate [RHEA:18585]

Sub-pathway: pyruvate from D-glyceraldehyde 3-phosphate
Step 2 of 5: phosphoglycerate kinase (EC 2.7.2.3). Genes: pgk (HNR07_002751, A0A840W6H2)
  (2R)-3-phosphoglycerate + ATP = (2R)-3-phospho-glyceroyl phosphate + ADP [RHEA:14801]
Step 3 of 5: phosphoglycerate mutase (2,3-diphosphoglycerate-dependent) (EC 5.4.2.11); phosphoglycerate mutase (2,3-diphosphoglycerate-independent) (EC 5.4.2.12). Genes: gpmA (HNR07_004435, A0A840WT36)
  (2R)-2-phosphoglycerate = (2R)-3-phosphoglycerate [RHEA:15901]
Step 4 of 5: phosphopyruvate hydratase (EC 4.2.1.11). Genes: eno (HNR07_006285, A0A840WY91)
  (2R)-2-phosphoglycerate = phosphoenolpyruvate + H2O [RHEA:10164]
Step 5 of 5: pyruvate kinase (EC 2.7.1.40). Genes: HNR07_000469 (A0A840VZU5)
  pyruvate + ATP = phosphoenolpyruvate + ADP + H(+) [RHEA:18157]
